Organism: Methanofollis formosanus. Proteins placed by automatic annotation (unreviewed entries).

Sub-pathway: 4-methyl-5-(2-phosphoethyl)-thiazole from 5-(2-hydroxyethyl)-4-methylthiazole
Step 1 of 1: hydroxyethylthiazole kinase (EC 2.7.1.50). Genes: thiM (E2N92_05520, A0A8G1A0H7)
  5-(2-hydroxyethyl)-4-methylthiazole + ATP = 4-methyl-5-(2-phosphooxyethyl)-thiazole + ADP + H(+) [RHEA:24212]

Sub-pathway: thiamine phosphate from 4-amino-2-methyl-5-diphosphomethylpyrimidine and 4-methyl-5-(2-phosphoethyl)-thiazole
Step 1 of 1: thiamine phosphate synthase (EC 2.5.1.3). Genes: thiE (E2N92_05515, A0A8G1A0U3)
  2-(2-carboxy-4-methylthiazol-5-yl)ethyl phosphate + 4-amino-2-methyl-5-(diphosphooxymethyl)pyrimidine + 2 H(+) = thiamine phosphate + CO2 + diphosphate [RHEA:47848]
  2-[(2R,5Z)-2-carboxy-4-methylthiazol-5(2H)-ylidene]ethyl phosphate + 4-amino-2-methyl-5-(diphosphooxymethyl)pyrimidine + 2 H(+) = thiamine phosphate + CO2 + diphosphate [RHEA:47844]
  4-methyl-5-(2-phosphooxyethyl)-thiazole + 4-amino-2-methyl-5-(diphosphooxymethyl)pyrimidine + H(+) = thiamine phosphate + diphosphate [RHEA:22328]

Sub-pathway: thiamine diphosphate from thiamine phosphate
Step 1 of 1: thiamine-phosphate kinase (EC 2.7.4.16). Genes: thiL (E2N92_09385, A0A8G1A1U6)
  thiamine phosphate + ATP = thiamine diphosphate + ADP [RHEA:15913]

Not placed at a step:
Member: tRNA uracil 4-sulfurtransferase (EC 2.8.1.4). Genes: thiI (E2N92_10995, A0A8G1A2K0)
  [ThiI sulfur-carrier protein]-S-sulfanyl-L-cysteine + a uridine in tRNA + 2 reduced [2Fe-2S]-[ferredoxin] + ATP + H(+) = [ThiI sulfur-carrier protein]-L-cysteine + a 4-thiouridine in tRNA + 2 oxidized [2Fe-2S]-[ferredoxin] + AMP + diphosphate [RHEA:24176]
  [ThiS sulfur-carrier protein]-C-terminal Gly-Gly-AMP + S-sulfanyl-L-cysteinyl-[cysteine desulfurase] + AH2 = [ThiS sulfur-carrier protein]-C-terminal-Gly-aminoethanethioate + L-cysteinyl-[cysteine desulfurase] + A + AMP + 2 H(+) [RHEA:43340]
Member: phosphomethylpyrimidine synthase (EC 4.1.99.17). Genes: thiC (E2N92_01910, A0A8G1EFV9)
  5-amino-1-(5-phospho-beta-D-ribosyl)imidazole + S-adenosyl-L-methionine = 4-amino-2-methyl-5-(phosphooxymethyl)pyrimidine + CO + 5'-deoxyadenosine + formate + L-methionine + 3 H(+) [RHEA:24840]
Member: sulfide-dependent adenosine diphosphate thiazole synthase (EC 2.4.2.59). Genes: thi4 (E2N92_07295, A0A8G1A2J9)
  hydrogen sulfide + glycine + NAD(+) = ADP-5-ethyl-4-methylthiazole-2-carboxylate + nicotinamide + 3 H2O + H(+) [RHEA:55704]

Pathway: thiamine diphosphate biosynthesis (cofactor biosynthesis) in Methanofollis formosanus.
